# Chromatin organisation > post-translational histone modification > PRC1 bifunctional histone ubiquitination and methylation reader complex > associated factors > methylation reader (Alfin)

Organism: Tarenaya hassleriana
Source: MapMan bin assignment (PLAZA 5.0)

Genes assigned to this bin (7):
THA.LOC104824630, THA.LOC104823149, THA.LOC104816546, THA.LOC104824091, THA.LOC104811226, THA.LOC104799153, THA.LOC104801777

Identifier: 12.3.6.2.2
Parent bin: Chromatin organisation > post-translational histone modification > PRC1 bifunctional histone ubiquitination and methylation reader complex > associated factors
